Organism: Calamus simplicifolius
Source: MapMan bin assignment (PLAZA 5.0)

Component (5):
CALSI_Maker00034541 CALSI_Maker00038088 CALSI_Maker00041997 CALSI_Maker00048559 CALSI_Maker00045424

Component DPa/b (3):
CALSI_Maker00019225, CALSI_Maker00034643, CALSI_Maker00048971

MapMan bin: Cell cycle organisation > cell cycle control > regulation > MuvB/DREAM regulatory complexes > E2F-DP dimer
Identifier: 13.1.2.1.4
Parent bin: Cell cycle organisation > cell cycle control > regulation > MuvB/DREAM regulatory complexes
Child terms with annotated genes: Cell cycle organisation > cell cycle control > regulation > MuvB/DREAM regulatory complexes > E2F-DP dimer > component E2F (5); Cell cycle organisation > cell cycle control > regulation > MuvB/DREAM regulatory complexes > E2F-DP dimer > component DPa/b (3)
